One subsystem of AGORA2 Treponema denticola AL 2, a genome-scale metabolic model of Treponema denticola AL 2, version 2.01: 4 reactions and 1 gene.

reaction | equation | compartment | EC | gene rule | PMID
L-Glutamate 5-Semialdehyde Dehydratase (Spontaneous) | L-Glutamate 5-semialdehyde -> 1-Pyrroline-5-carboxylate + H2O + H+ | cytosol | - | - | -
ornithine carbamoyltransferase | Carbamoyl phosphate + Ornithine <-> L-citrulline + H+ + phosphate | cytosol | 2.1.3.3 | HMPREF9730_RS03930 | -
Ornithine Decarboxylase | H+ + Ornithine -> CO2 + Putrescine | cytosol | 4.1.1.17 | - | -
Spermidine Synthase | S-Adenosylmethioninamine + Putrescine -> 5-Methylthioadenosine + H+ + Spermidine | cytosol | 2.5.1.16 | - | -

Subsystem: Urea cycle